GDP-L-fucose biosynthesis via de novo pathway in Pedobacter yulinensis

Class: Nucleotide-sugar biosynthesis. Proteins placed by automatic annotation (unreviewed entries).

Sub-pathway: GDP-L-fucose from GDP-alpha-D-mannose
Step 2 of 2: GDP-L-fucose synthase (EC 1.1.1.271). Genes: fcl (C7T94_03420, A0A2T3HRV3)
  GDP-beta-L-fucose + NADP(+) = GDP-4-dehydro-alpha-D-rhamnose + NADPH + H(+) [RHEA:18885]
